Molybdopterin biosynthesis in Populus trichocarpa

Class: Cofactor biosynthesis. Proteins placed by automatic annotation (unreviewed entries).

Member: molybdopterin synthase (EC 2.8.1.12). Genes: POPTR_001G272100 (B9GFS6)
  2 [molybdopterin-synthase sulfur-carrier protein]-C-terminal-Gly-aminoethanethioate + cyclic pyranopterin phosphate + H2O = molybdopterin + 2 [molybdopterin-synthase sulfur-carrier protein]-C-terminal Gly-Gly + 2 H(+) [RHEA:26333]
Member: molybdopterin molybdotransferase (EC 2.10.1.1); molybdopterin adenylyltransferase (EC 2.7.7.75). Genes: POPTR_009G156400 (B9HQF7)
  adenylyl-molybdopterin + molybdate = Mo-molybdopterin + AMP + H(+) [RHEA:35047]
  molybdopterin + ATP + H(+) = adenylyl-molybdopterin + diphosphate [RHEA:31331]
Member: molybdopterin-synthase adenylyltransferase (EC 2.7.7.80); molybdopterin synthase sulfurtransferase (EC 2.8.1.11). Genes: MOCS3 (POPTR_001G355800, B9GJ37)
  [molybdopterin-synthase sulfur-carrier protein]-C-terminal Gly-Gly + ATP + H(+) = [molybdopterin-synthase sulfur-carrier protein]-C-terminal Gly-Gly-AMP + diphosphate [RHEA:43616]
  [molybdopterin-synthase sulfur-carrier protein]-C-terminal Gly-Gly-AMP + S-sulfanyl-L-cysteinyl-[cysteine desulfurase] + AH2 = [molybdopterin-synthase sulfur-carrier protein]-C-terminal-Gly-aminoethanethioate + L-cysteinyl-[cysteine desulfurase] + A + AMP + 2 H(+) [RHEA:48612]
Member: cyclic pyranopterin monophosphate synthase (EC 4.6.1.17). Genes: POPTR_014G099500 (A0A2K1XT72)
  (8S)-3',8-cyclo-7,8-dihydroguanosine 5'-triphosphate = cyclic pyranopterin phosphate + diphosphate [RHEA:49580]
Member: cyclic pyranopterin monophosphate synthase (EC 4.6.1.17); GTP 3',8-cyclase (EC 4.1.99.22). Genes: POPTR_009G024100 (A0A2K1Z1L0)
  (8S)-3',8-cyclo-7,8-dihydroguanosine 5'-triphosphate = cyclic pyranopterin phosphate + diphosphate [RHEA:49580]
  GTP + AH2 + S-adenosyl-L-methionine = (8S)-3',8-cyclo-7,8-dihydroguanosine 5'-triphosphate + 5'-deoxyadenosine + L-methionine + A + H(+) [RHEA:49576]
Other members. Genes: POPTR_019G070800 (A0A2K1WQV6)
